LOC101497215 targets
Cicer arietinum, PlantRegMap

Method: promoter scan with the factor's binding motif, no further support

Genes with the motif in their promoter (547):
CYP73, HP3, LOC101488419, LOC101488441, LOC101488533, LOC101488621, LOC101488689, LOC101488694, LOC101488818, LOC101488843, LOC101488900, LOC101488945, LOC101488993, LOC101489070, LOC101489140, LOC101489193, LOC101489225, LOC101489260, LOC101489334, LOC101489400, LOC101489432, LOC101489445, LOC101489447, LOC101489467, LOC101489502,
LOC101489506, LOC101489566, LOC101489580, LOC101489626, LOC101489627, LOC101489639, LOC101489654, LOC101489704, LOC101489831, LOC101489872, LOC101489902, LOC101490053, LOC101490065, LOC101490106, LOC101490143, LOC101490220, LOC101490259, LOC101490270, LOC101490446, LOC101490512, LOC101490558, LOC101490576, LOC101490610, LOC101490617, LOC101490641,
LOC101490676, LOC101490881, LOC101490984, LOC101490992, LOC101491096, LOC101491133, LOC101491245, LOC101491372, LOC101491385, LOC101491422, LOC101491441, LOC101491511, LOC101491671, LOC101491677, LOC101491742, LOC101491934, LOC101491965, LOC101491970, LOC101492079, LOC101492083, LOC101492265, LOC101492273, LOC101492414, LOC101492488, LOC101492495,
LOC101492609, LOC101492650, LOC101492778, LOC101492807, LOC101492808, LOC101492832, LOC101492880, LOC101492962, LOC101492979, LOC101493039, LOC101493048, LOC101493057, LOC101493090, LOC101493102, LOC101493166, LOC101493322, LOC101493354, LOC101493363, LOC101493386, LOC101493533, LOC101493712, LOC101493741, LOC101493814, LOC101493851, LOC101493868,
LOC101493905, LOC101493956, LOC101494060, LOC101494159, LOC101494188, LOC101494212, LOC101494263, LOC101494300, LOC101494396, LOC101494399, LOC101494582, LOC101494583, LOC101494728, LOC101494733, LOC101494834, LOC101494905, LOC101494909, LOC101494929, LOC101494933, LOC101495018, LOC101495019, LOC101495034, LOC101495109, LOC101495133, LOC101495209,
LOC101495271, LOC101495285, LOC101495487, LOC101495503, LOC101495522, LOC101495551, LOC101495612, LOC101495643, LOC101495646, LOC101495690, LOC101495700, LOC101495721, LOC101495788, LOC101495807, LOC101495809, LOC101495831, LOC101495848, LOC101495899, LOC101496010, LOC101496013, LOC101496147, LOC101496219, LOC101496221, LOC101496296, LOC101496304,
LOC101496389, LOC101496392, LOC101496490, LOC101496511, LOC101496533, LOC101496540, LOC101496566, LOC101496615, LOC101496696, LOC101496720, LOC101496819, LOC101496872, LOC101496906, LOC101497068, LOC101497185, LOC101497214, LOC101497367, LOC101497426, LOC101497444, LOC101497465, LOC101497507, LOC101497511, LOC101497519, LOC101497569, LOC101497713,
LOC101497863, LOC101497882, LOC101497890, LOC101497915, LOC101497959, LOC101498065, LOC101498113, LOC101498177, LOC101498200, LOC101498299, LOC101498371, LOC101498377, LOC101498379, LOC101498485, LOC101498507, LOC101498527, LOC101498541, LOC101498654, LOC101498695, LOC101498708, LOC101498784, LOC101498821, LOC101498916, LOC101499022, LOC101499023,
LOC101499095, LOC101499144, LOC101499261, LOC101499283, LOC101499398, LOC101499512, LOC101499514, LOC101499592, LOC101499712, LOC101499776, LOC101499823, LOC101499836, LOC101499838, LOC101499937, LOC101500009, LOC101500085, LOC101500176, LOC101500201, LOC101500244, LOC101500329, LOC101500368, LOC101500425, LOC101500479, LOC101500592, LOC101500615,
LOC101500653, LOC101500922, LOC101500988, LOC101501086, LOC101501156, LOC101501181, LOC101501234, LOC101501291, LOC101501301, LOC101501471, LOC101501483, LOC101501599, LOC101501657, LOC101501684, LOC101501709, LOC101501810, LOC101501862, LOC101501925, LOC101502058, LOC101502085, LOC101502137, LOC101502192, LOC101502195, LOC101502261, LOC101502279,
LOC101502383, LOC101502631, LOC101502681, LOC101502724, LOC101502730, LOC101502815, LOC101502904, LOC101502950, LOC101503012, LOC101503021, LOC101503066, LOC101503193, LOC101503224, LOC101503434, LOC101503450, LOC101503474, LOC101503570, LOC101503602, LOC101503666, LOC101503673, LOC101503700, LOC101503772, LOC101503814, LOC101503821, LOC101503964,
LOC101503991, LOC101504024, LOC101504085, LOC101504177, LOC101504196, LOC101504445, LOC101504534, LOC101504556, LOC101504619, LOC101504623, LOC101504705, LOC101504729, LOC101504759, LOC101504801, LOC101504832, LOC101504948, LOC101504954, LOC101505004, LOC101505032, LOC101505037, LOC101505073, LOC101505124, LOC101505163, LOC101505195, LOC101505221,
LOC101505259, LOC101505494, LOC101505536, LOC101505583, LOC101505618, LOC101505629, LOC101505643, LOC101505738, LOC101505805, LOC101505866, LOC101505869, LOC101505911, LOC101506000, LOC101506019, LOC101506052, LOC101506179, LOC101506260, LOC101506341, LOC101506357, LOC101506384, LOC101506393, LOC101506481, LOC101506595, LOC101506688, LOC101506725,
LOC101506730, LOC101506742, LOC101506898, LOC101506901, LOC101506909, LOC101506965, LOC101506968, LOC101506989, LOC101507057, LOC101507118, LOC101507140, LOC101507156, LOC101507163, LOC101507247, LOC101507260, LOC101507288, LOC101507395, LOC101507436, LOC101507469, LOC101507481, LOC101507530, LOC101507556, LOC101507635, LOC101507638, LOC101507723,
LOC101507750, LOC101507767, LOC101507797, LOC101507858, LOC101507861, LOC101507882, LOC101507890, LOC101507892, LOC101507947, LOC101507998, LOC101508136, LOC101508140, LOC101508201, LOC101508217, LOC101508252, LOC101508307, LOC101508308, LOC101508315, LOC101508328, LOC101508525, LOC101508529, LOC101508599, LOC101508634, LOC101508805, LOC101508897,
LOC101508917, LOC101508929, LOC101509044, LOC101509122, LOC101509135, LOC101509189, LOC101509255, LOC101509278, LOC101509315, LOC101509328, LOC101509384, LOC101509441, LOC101509583, LOC101509602, LOC101509609, LOC101509615, LOC101509624, LOC101509629, LOC101509652, LOC101509669, LOC101509720, LOC101509750, LOC101509802, LOC101509833, LOC101510168,
LOC101510272, LOC101510351, LOC101510449, LOC101510468, LOC101510512, LOC101510531, LOC101510591, LOC101510653, LOC101510673, LOC101510674, LOC101510677, LOC101510706, LOC101510776, LOC101510779, LOC101510934, LOC101510936, LOC101511025, LOC101511089, LOC101511132, LOC101511180, LOC101511222, LOC101511325, LOC101511338, LOC101511370, LOC101511437,
LOC101511571, LOC101511605, LOC101511621, LOC101511706, LOC101511742, LOC101511869, LOC101511887, LOC101511891, LOC101511895, LOC101511957, LOC101511992, LOC101512142, LOC101512161, LOC101512191, LOC101512467, LOC101512532, LOC101512590, LOC101512601, LOC101512750, LOC101512804, LOC101512831, LOC101512888, LOC101513081, LOC101513191, LOC101513212,
LOC101513515, LOC101513555, LOC101513585, LOC101513620, LOC101513639, LOC101513695, LOC101513719, LOC101513805, LOC101513842, LOC101513986, LOC101514053, LOC101514064, LOC101514125, LOC101514170, LOC101514207, LOC101514250, LOC101514320, LOC101514355, LOC101514451, LOC101514616, LOC101514669, LOC101514773, LOC101514789, LOC101514796, LOC101515276,
LOC101515312, LOC101515421, LOC101515547, LOC101515648, LOC101515667, LOC101515679, LOC101515733, LOC101515737, LOC101515767, LOC101515788, LOC105851147, LOC105851212, LOC105851248, LOC105851288, LOC105851324, LOC105851401, LOC105851406, LOC105851437, LOC105851513, LOC105851562, LOC105851567, LOC105851591, LOC105851615, LOC105851646, LOC105851674,
LOC105851720, LOC105851737, LOC105851748, LOC105851811, LOC105851814, LOC105851826, LOC105851956, LOC105852012, LOC105852065, LOC105852087, LOC105852089, LOC105852095, LOC105852099, LOC105852126, LOC105852127, LOC105852140, LOC105852237, LOC105852242, LOC105852273, LOC105852302, LOC105852317, LOC105852411, LOC105852437, LOC105852438, LOC105852516,
LOC105852540, LOC105852541, LOC105852591, LOC105852631, LOC105852759, LOC105852842, LOC105852884, LOC105852896, LOC105852904, LOC105852993, LOC105853035, LOC105853133, rpl14, rps18, TRNAI-AAU, TRNAN-GUU, TRNAS-GCU, TRNAW-CCA, TRNAY-GUA, TUBB, UGT79B24, UGT84F2
